Glutathione biosynthesis in Neisseria gonorrhoeae NCCP11945

Class: Sulfur metabolism. Proteins placed by automatic annotation (unreviewed entries).

Sub-pathway: glutathione from L-cysteine and L-glutamate
Step 2 of 2: glutathione synthase (EC 6.3.2.3). Genes: gshB (NGK_0295, B4RJ34)
  gamma-L-glutamyl-L-cysteine + glycine + ATP = glutathione + ADP + phosphate + H(+) [RHEA:13557]
